Lysine metabolism in Muricauda ruestringensis DSM 13258
Subsystem of EMBL GEMs Muricauda ruestringensis DSM 13258, a genome-scale metabolic model of Muricauda ruestringensis DSM 13258. It holds 16 reactions and 8 genes.
The model file names no subsystems; reactions are grouped by the subsystem or pathway that their identifiers have in BiGG, VMH, KEGG or MetaCyc, so a group may be only a fragment of its pathway.

1. Lysine oxygenase, EC 1.13.12.2
   L-Lysine + O2 → CO2 + H+ + H2O + 5-Aminopentanamide  (cytosol)

2. APENTAMAH, EC 3.5.1.30
   H2O + 5-Aminopentanamide → 5-Aminopentanoate + Ammonia  (cytosol)
   Genes: WP_014034306.1

3. 5-aminopentanoate:2-oxoglutarate aminotransferase, EC 2.6.1.48
   2-Oxoglutarate + 5-Aminopentanoate ⇌ L-Glutamate + 5-Oxopentanoate  (cytosol)
   Genes: WP_014031914.1

4. 2 aminoadipate transaminase, EC 2.6.1.39
   L-Glutamate + 2 Oxoadipate ⇌ 2-Oxoglutarate + L 2 Aminoadipate  (cytosol)

5. D Lysine2 oxoglutarate aminotransferase
   2-Oxoglutarate + D-Lysine ⇌ D-Glutamate + 6-Amino-2-oxohexanoate  (cytosol)

6. PPD2CSPp spontaneous cyclization reaction
   6-Amino-2-oxohexanoate ⇌ H2O + Delta1-Piperideine-2-carboxylate  (cytosol)

7. L PipecolateNADP 2 oxidoreductase, EC 1.5.1.21
   H+ + NADPH + Delta1-Piperideine-2-carboxylate → NADP+ + L-Pipecolate  (cytosol)

8. L Pipecolateoxygen 1 6 oxidoreductase, EC 1.5.3.7
   O2 + L-Pipecolate → H+ + Hydrogen peroxide + 2,3,4,5-Tetrahydropyridine-2-carboxylate  (cytosol)

9. AAPSAS, EC 1.2.1.31, 1.4.1.18
   H+ + H2O + 2,3,4,5-Tetrahydropyridine-2-carboxylate ⇌ L 2 Aminoadipate 6 semialdehyde  (cytosol)

10. L-aminoadipate-semialdehyde dehydrogenase (NADH), EC 1.2.1.31
   H2O + NAD+ + L 2 Aminoadipate 6 semialdehyde → 2 H+ + NADH + L 2 Aminoadipate  (cytosol)
   Genes: WP_014032493.1

11. Glutarate-semialdehyde:NAD+ oxidoreductase, EC 1.2.1.20
   H2O + NAD+ + 5-Oxopentanoate → 2 H+ + NADH + Glutarate  (cytosol)
   Genes: WP_014032862.1

12. Glutaryl-CoA synthetase, EC 6.2.1.6
   ATP + CoA + Glutarate → ADP + Phosphate + Glutaryl-CoA  (cytosol)
   Genes: WP_014034408.1

13. Glutaryl-CoA dehydrogenase (citosol), EC 1.3.99.7
   FAD + H+ + Glutaryl-CoA → Crotonoyl-CoA + CO2 + FADH2  (cytosol)
   Genes: WP_014033041.1

14. Lysine racemase, EC 5.1.1.9
   L-Lysine ⇌ D-Lysine  (cytosol)

15. 2 Oxoadipatelipoamde 2 oxidoreductase decarboxylating and acceptor succinylating, EC 1.2.4.2
   H+ + 2 Oxoadipate + Lipoamide → CO2 + S-Glutaryldihydrolipoamide  (cytosol)
   Genes: WP_014033123.1

16. Glutaryl CoAdihydrolipoamide S succinyltransferase, EC 2.3.1.61
   CoA + S-Glutaryldihydrolipoamide → Dihydrolipoamide + Glutaryl-CoA  (cytosol)
   Genes: WP_014033122.1

Genes: WP_014032493.1, WP_014034306.1, WP_014031914.1, WP_014034408.1, WP_014033122.1, WP_014033041.1, WP_014033123.1, WP_014032862.1